Protein homeostasis > ubiquitin-proteasome system > ubiquitin-fold protein conjugation > Cullin-based ubiquitylation complexes > CUL3-BTB E3 ubiquitin ligase complexes > BTB/POZ substrate adaptor activities > substrate adaptor (NCL/NCH)
Arabidopsis thaliana, MapMan bin assignment (PLAZA 5.0)

Identifier: 19.2.2.8.2.2.9
Parent bin: Protein homeostasis > ubiquitin-proteasome system > ubiquitin-fold protein conjugation > Cullin-based ubiquitylation complexes > CUL3-BTB E3 ubiquitin ligase complexes > BTB/POZ substrate adaptor activities

Genes assigned to this bin (2):
- AT3G49970 (Phototropic-responsive NPH3 family protein)
- AT5G67385 (Phototropic-responsive NPH3 family protein)
